Organism: Prauserella marina. Proteins placed by automatic annotation (unreviewed entries).

Sub-pathway: (S)-allantoin from urate
Step 1 of 3: factor independent urate hydroxylase (EC 1.7.3.3). Genes: SAMN05421630_102376 (A0A222VLM4)
  urate + O2 + H2O = 5-hydroxyisourate + H2O2 [RHEA:21368]

Pathway: urate degradation (purine metabolism) in Prauserella marina.
